MapMan bin: Cell wall organisation > cutin and suberin > cuticular lipid formation > alkane-forming pathway > CER1-CER3 alkane-forming complex > aldehyde-generating component CER3
Species: Trochodendron aralioides
Database: MapMan bin assignment (PLAZA 5.0)
Identifier: 21.9.1.7.1.2
Parent bin: Cell wall organisation > cutin and suberin > cuticular lipid formation > alkane-forming pathway > CER1-CER3 alkane-forming complex

Genes assigned to this bin (1):
- TAR383G0260
